# Cysteine and methionine metabolism - Maribellus comscasis
KEGG pathway mcos00270
Organism: Maribellus comscasis (Prokaryotes > Bacteria > Bacteroidota > Maribellus)
The steps and any description are KEGG's general ones. This genome's genes are matched to them by orthology.
Class: Metabolism > Amino acid metabolism

Cysteine biosynthesis, serine => cysteine (module M00021, complete in this genome)
(1) L-Serine <=> O-Acetyl-L-serine. L-Serine + Acetyl-CoA <=> O-Acetyl-L-serine + CoA (R00586, EC 2.3.1.30). Catalysed by serine O-acetyltransferase: GM418_24690.
(2) O-Acetyl-L-serine + Hydrogen sulfide => L-Cysteine. O-Acetyl-L-serine + Hydrogen sulfide <=> L-Cysteine + Acetate (R00897, EC 2.5.1.47). Catalysed by cysteine synthase: cysK (GM418_17205).

Cysteine biosynthesis, homocysteine + serine => cysteine (module M00338, complete in this genome)
(1) L-Serine + L-Homocysteine => L-Cystathionine. L-Serine + L-Homocysteine <=> L-Cystathionine + H2O (R01290, EC 4.2.1.22). Catalysed by cystathionine beta-synthase: GM418_19910.
(2) L-Cystathionine <=> L-Cysteine. L-Cystathionine + H2O <=> L-Cysteine + Ammonia + 2-Oxobutanoate (R01001, EC 4.4.1.1). Catalysed by cystathionine gamma-lyase: GM418_19915.

Methionine biosynthesis, aspartate => homoserine => methionine (module M00017, partly present)
(1) L-Aspartate => 4-Phospho-L-aspartate. ATP + L-Aspartate <=> ADP + 4-Phospho-L-aspartate (R00480, EC 2.7.2.4). Catalysed by aspartate kinase: GM418_14755, GM418_16810; bifunctional aspartokinase / homoserine dehydrogenase 1: GM418_27950, thrA (GM418_22685).
(2) 4-Phospho-L-aspartate => L-Aspartate 4-semialdehyde. L-Aspartate 4-semialdehyde + Orthophosphate + NADP+ <=> 4-Phospho-L-aspartate + NADPH + H+ (R02291, EC 1.2.1.11). Catalysed by aspartate-semialdehyde dehydrogenase: GM418_14455.
(3) L-Aspartate 4-semialdehyde <=> L-Homoserine. L-Homoserine + NAD+ <=> L-Aspartate 4-semialdehyde + NADH + H+ (R01773, EC 1.1.1.3). Catalysed by bifunctional aspartokinase / homoserine dehydrogenase 1: GM418_27950, thrA. Alternatively: L-Homoserine + NADP+ <=> L-Aspartate 4-semialdehyde + NADPH + H+ (R01775, EC 1.1.1.3). Catalysed by bifunctional aspartokinase / homoserine dehydrogenase 1: GM418_27950, thrA.
(4) L-Homoserine <=> O-Succinyl-L-homoserine. Succinyl-CoA + L-Homoserine <=> CoA + O-Succinyl-L-homoserine (R01777, EC 2.3.1.46). Catalysed by homoserine O-succinyltransferase/O-acetyltransferase: metA (GM418_27940).
(5) O-Succinyl-L-homoserine => L-Cystathionine. Reaction R03260. No gene is listed for this step.
(6) From the product of step 3: L-Homoserine => O-Phospho-L-homoserine. Reaction R01771. No gene is listed for this step.
(7) O-Phospho-L-homoserine => L-Cystathionine. Reaction R13363. No gene is listed for this step.
(8) L-Cystathionine => L-Homocysteine. L-Cystathionine + H2O <=> L-Homocysteine + Ammonia + Pyruvate (R01286, EC 4.4.1.13). Catalysed by cysteine-S-conjugate beta-lyase: GM418_12980.
(9) L-Homocysteine => L-Methionine. 5-Methyltetrahydrofolate + L-Homocysteine <=> Tetrahydrofolate + L-Methionine (R00946, EC 2.1.1.13). Catalysed by 5-methyltetrahydrofolate--homocysteine methyltransferase: metH (GM418_14065), GM418_15095.

Methionine degradation (module M00035, partly present)
(1) L-Methionine => S-Adenosyl-L-methionine. Orthophosphate + Diphosphate + S-Adenosyl-L-methionine <=> ATP + L-Methionine + H2O (R00177, EC 2.5.1.6). Catalysed by S-adenosylmethionine synthetase: GM418_09005.
(2) S-Adenosyl-L-methionine => S-Adenosyl-L-homocysteine. Reaction R04858. No gene is listed for this step.
(3) S-Adenosyl-L-homocysteine => L-Homocysteine. S-Adenosyl-L-homocysteine + H2O <=> Adenosine + L-Homocysteine (R00192, EC 3.13.2.1). Catalysed by adenosylhomocysteinase: GM418_09425.
(4) L-Serine + L-Homocysteine => L-Cystathionine. Reaction R01290 (GM418_19910), as in step 1 of module M00338.

Further reactions
* 5'-Methylthioadenosine => S-Methyl-5-thio-D-ribose 1-phosphate. 5'-Methylthioadenosine + Orthophosphate <=> Adenine + S-Methyl-5-thio-D-ribose 1-phosphate (R01402, EC 2.4.2.28). Catalysed by 5'-methylthioadenosine phosphorylase: mtnP (GM418_12715); purine-nucleoside/S-methyl-5'-thioadenosine phosphorylase / adenosine deaminase: pgeF (GM418_09800).
* S-Methyl-5-thio-D-ribose 1-phosphate <=> S-Methyl-5-thio-D-ribulose 1-phosphate (R04420, EC 5.3.1.23). Catalysed by methylthioribose-1-phosphate isomerase: mtnA (GM418_12720).
* L-Methionine => Methanethiol. L-Methionine + H2O <=> Methanethiol + Ammonia + 2-Oxobutanoate (R00654, EC 4.4.1.11). Catalysed by methionine-gamma-lyase: GM418_30955.
* Methanethiol => L-Methionine. O-Acetyl-L-homoserine + Methanethiol <=> L-Methionine + Acetate (R00651, EC 2.5.1.49). Catalysed by O-acetylhomoserine (thiol)-lyase: GM418_07805, GM418_27945.
* 5'-Methylthioadenosine => 5'-S-Methyl-5'-thioinosine. 5'-Methylthioadenosine + H2O <=> 5'-S-Methyl-5'-thioinosine + Ammonia (R09660, EC 3.5.4.31). Catalysed by 5-methylthioadenosine/S-adenosylhomocysteine deaminase: GM418_23450.
* L-Aspartate 4-semialdehyde => L-Homocysteine. Hydrogen sulfide + L-Aspartate 4-semialdehyde + 2 Reduced ferredoxin + 2 H+ <=> L-Homocysteine + H2O + 2 Oxidized ferredoxin (R12505, EC 2.8.1.16). Catalysed by L-aspartate semialdehyde sulfurtransferase: GM418_14080; L-aspartate semialdehyde sulfurtransferase ferredoxin: GM418_14075.
* S-Inosyl-L-homocysteine => S-Adenosyl-L-homocysteine. S-Adenosyl-L-homocysteine + H2O <=> S-Inosyl-L-homocysteine + Ammonia (R00193, EC 3.5.4.28). Catalysed by 5-methylthioadenosine/S-adenosylhomocysteine deaminase: GM418_23450.
* L-Homoserine => O-Acetyl-L-homoserine. Acetyl-CoA + L-Homoserine <=> CoA + O-Acetyl-L-homoserine (R01776, EC 2.3.1.31). Catalysed by homoserine O-succinyltransferase/O-acetyltransferase: metA.
* O-Acetyl-L-homoserine => L-Homocysteine. O-Acetyl-L-homoserine + Hydrogen sulfide <=> L-Homocysteine + Acetate (R01287, EC 2.5.1.49). Catalysed by O-acetylhomoserine (thiol)-lyase: GM418_07805, GM418_27945.
* O-Acetyl-L-homoserine => L-Homocysteine. O-Acetyl-L-homoserine + Thiosulfate + Thioredoxin + H+ <=> L-Homocysteine + Sulfite + Thioredoxin disulfide + Acetate (R02026). Catalysed by O-acetylhomoserine (thiol)-lyase: GM418_07805, GM418_27945.
* 2-Oxobutanoate <=> (S)-2-Aminobutanoate. (S)-2-Aminobutanoate + 2-Oxoglutarate <=> 2-Oxobutanoate + L-Glutamate (R10991, EC 2.6.1.42). Catalysed by branched-chain amino acid aminotransferase: GM418_24830, GM418_25110, GM418_11265, GM418_17525.
* L-Cysteine <=> Pyruvate. L-Cysteine + H2O <=> Hydrogen sulfide + Pyruvate + Ammonia (R00782, EC 4.4.1.1, 4.4.1.13). Catalysed by cystathionine gamma-lyase: GM418_19915; cysteine-S-conjugate beta-lyase: GM418_12980.
* L-Cysteine => 3-Sulfino-L-alanine. L-Cysteine + Oxygen <=> 3-Sulfino-L-alanine (R00893, EC 1.13.11.20). Catalysed by cysteine dioxygenase: GM418_16390.
* 3-Sulfino-L-alanine => 3-Sulfinylpyruvate. 3-Sulfino-L-alanine + 2-Oxoglutarate <=> 3-Sulfinylpyruvate + L-Glutamate (R02619, EC 2.6.1.1). Catalysed by aspartate aminotransferase: GM418_09520, GM418_11230.
* L-Cysteine <=> Mercaptopyruvate. L-Cysteine + 2-Oxoglutarate <=> Mercaptopyruvate + Glutamate (R00896, EC 2.6.1.1). Catalysed by aspartate aminotransferase: GM418_09520, GM418_11230.
* L-Cysteate <=> 3-Sulfopyruvate. L-Cysteate + 2-Oxoglutarate <=> 3-Sulfopyruvate + L-Glutamate (R02433, EC 2.6.1.1). Catalysed by aspartate aminotransferase: GM418_09520, GM418_11230.
* L-Cystine => Thiocysteine. L-Cystine + H2O <=> Pyruvate + Ammonia + Thiocysteine (R02408, EC 4.4.1.1, 4.4.1.13). Catalysed by cystathionine gamma-lyase: GM418_19915; cysteine-S-conjugate beta-lyase: GM418_12980.
* L-Serine => Dehydroalanine. L-Serine <=> Dehydroalanine + H2O (R00590, EC 4.3.1.17). Catalysed by L-serine dehydratase: GM418_25030, GM418_26820.
* O-Phospho-L-serine <=> 3-Phosphonooxypyruvate. O-Phospho-L-serine + 2-Oxoglutarate <=> 3-Phosphonooxypyruvate + L-Glutamate (R04173, EC 2.6.1.52). Catalysed by phosphoserine aminotransferase: serC (GM418_04055).
* 3-Phosphonooxypyruvate <=> 3-Phospho-D-glycerate. 3-Phospho-D-glycerate + NAD+ <=> 3-Phosphonooxypyruvate + NADH + H+ (R01513, EC 1.1.1.95). Catalysed by D-3-phosphoglycerate dehydrogenase / 2-oxoglutarate reductase: serA (GM418_00755), GM418_04050, GM418_04670, GM418_22020.
* O-Phospho-L-serine => L-Cysteine. O-Phospho-L-serine + Hydrogen sulfide <=> L-Cysteine + Orthophosphate (R07274, EC 2.5.1.47). Catalysed by cysteine synthase: cysK.
* L-Methionine S-oxide => L-Methionine. L-Methionine + Thioredoxin disulfide + H2O <=> L-Methionine S-oxide + Thioredoxin (R02025, EC 1.8.4.14). Catalysed by L-methionine (R)-S-oxide reductase: GM418_17895.
* (2R)-3-Sulfolactate <=> 3-Sulfopyruvate. (2R)-3-Sulfolactate + NAD+ <=> 3-Sulfopyruvate + NADH + H+ (R07136, EC 1.1.1.37). Catalysed by malate dehydrogenase: mdh (GM418_09295).

Modules complete in this genome
* Cysteine biosynthesis, serine => cysteine (M00021)
* Cysteine biosynthesis, homocysteine + serine => cysteine (M00338)
